Glutathione metabolism in Colwellia chukchiensis

Class: Sulfur metabolism. Proteins placed by automatic annotation (unreviewed entries).

Member: gamma-glutamyltransferase (EC 2.3.2.2); glutathione gamma-glutamate hydrolase (EC 3.4.19.13). Genes: SAMN05216262_10516 (A0A1H7LY40), SAMN05216262_11385 (A0A1H7R5N8)
  an N-terminal (5-L-glutamyl)-[peptide] + an alpha-amino acid = 5-L-glutamyl amino acid + an N-terminal L-alpha-aminoacyl-[peptide] [RHEA:23904]
  glutathione + H2O = L-cysteinylglycine + L-glutamate [RHEA:28807]
  an S-substituted glutathione + H2O = an S-substituted L-cysteinylglycine + L-glutamate [RHEA:59468]
Member: glutathione gamma-glutamate hydrolase (EC 3.4.19.13); gamma-glutamyltransferase (EC 2.3.2.2). Genes: SAMN05216262_101339 (A0A1H7GXZ4)
  an S-substituted glutathione + H2O = an S-substituted L-cysteinylglycine + L-glutamate [RHEA:59468]
  an N-terminal (5-L-glutamyl)-[peptide] + an alpha-amino acid = 5-L-glutamyl amino acid + an N-terminal L-alpha-aminoacyl-[peptide] [RHEA:23904]
  glutathione + H2O = L-cysteinylglycine + L-glutamate [RHEA:28807]
